# Glycine, serine and threonine metabolism - Paraburkholderia tropica
KEGG pathway ptro00260
Organism: Paraburkholderia tropica (Prokaryotes > Bacteria > Betaproteobacteria > Paraburkholderia)
Projected from a reference pathway through KEGG orthologs, so not all of it need apply to this organism.
Class: Metabolism > Amino acid metabolism

Serine is derived from 3-phospho-D-glycerate, an intermediate of glycolysis, and glycine is derived from serine. Threonine is an essential amino acid, which animals cannot synthesize. In bacteria and plants, threonine is derived from aspartate.

Betaine degradation, bacteria, betaine => pyruvate (module M00975, complete in this genome):
(1) Betaine => N,N-Dimethylglycine. Betaine + NADH + H+ + Oxygen <=> N,N-Dimethylglycine + NAD+ + Formaldehyde + H2O (R13016, EC 1.14.13.251). Catalysed by glycine betaine monooxygenase A: G5S35_22700; glycine betaine monooxygenase B: G5S35_22705.
(2) N,N-Dimethylglycine => Sarcosine. N,N-Dimethylglycine + 2 Oxidized ferredoxin + H2O <=> Sarcosine + Formaldehyde + 2 Reduced ferredoxin + 2 H+ (R13028, EC 1.5.7.3). Catalysed by N,N-dimethylglycine/sarcosine dehydrogenase: G5S35_22680; N,N-dimethylglycine/sarcosine dehydrogenase ferredoxin subunit: G5S35_22685; N,N-dimethylglycine/sarcosine catabolism electron transfer flavoprotein subunit alpha: G5S35_22690; N,N-dimethylglycine/sarcosine catabolism electron transfer flavoprotein subunit beta: G5S35_22695.
(3) Sarcosine => Glycine. Sarcosine + H2O + Oxygen <=> Glycine + Formaldehyde + Hydrogen peroxide (R00610, EC 1.5.3.1). Catalysed by sarcosine oxidase, subunit alpha: G5S35_22640; sarcosine oxidase, subunit beta: G5S35_22630; sarcosine oxidase, subunit delta: G5S35_22635; sarcosine oxidase, subunit gamma: G5S35_22645. Alternatively: Sarcosine + Tetrahydrofolate + Oxygen <=> Glycine + 5,10-Methylenetetrahydrofolate + Hydrogen peroxide (R12967, EC 1.5.3.24). Catalysed by sarcosine oxidase, subunit alpha: G5S35_22640; sarcosine oxidase, subunit beta: G5S35_22630; sarcosine oxidase, subunit delta: G5S35_22635; sarcosine oxidase, subunit gamma: G5S35_22645. Alternatively: Sarcosine + 2 Oxidized ferredoxin + H2O <=> Glycine + Formaldehyde + 2 Reduced ferredoxin + 2 H+ (R13029, EC 1.5.7.3). Catalysed by N,N-dimethylglycine/sarcosine dehydrogenase: G5S35_22680; N,N-dimethylglycine/sarcosine dehydrogenase ferredoxin subunit: G5S35_22685; N,N-dimethylglycine/sarcosine catabolism electron transfer flavoprotein subunit alpha: G5S35_22690; N,N-dimethylglycine/sarcosine catabolism electron transfer flavoprotein subunit beta: G5S35_22695.
(4) Glycine <=> L-Serine. 5,10-Methylenetetrahydrofolate + Glycine + H2O <=> Tetrahydrofolate + L-Serine (R00945, EC 2.1.2.1). Catalysed by glycine hydroxymethyltransferase: G5S35_11530, G5S35_22665, G5S35_28875.
(5) L-Serine => Pyruvate. L-Serine <=> Pyruvate + Ammonia (R00220, EC 4.3.1.17, 4.3.1.19). Catalysed by L-serine dehydratase: G5S35_14355, G5S35_22625; threonine dehydratase: G5S35_07510, ilvA (G5S35_12340), G5S35_24235, ilvA (G5S35_33485).

Threonine biosynthesis, aspartate => homoserine => threonine (module M00018, complete in this genome):
(1) L-Aspartate => 4-Phospho-L-aspartate. ATP + L-Aspartate <=> ADP + 4-Phospho-L-aspartate (R00480, EC 2.7.2.4). Catalysed by aspartate kinase: G5S35_06215.
(2) 4-Phospho-L-aspartate => L-Aspartate 4-semialdehyde. L-Aspartate 4-semialdehyde + Orthophosphate + NADP+ <=> 4-Phospho-L-aspartate + NADPH + H+ (R02291, EC 1.2.1.11). Catalysed by aspartate-semialdehyde dehydrogenase: asd (G5S35_22050), asd (G5S35_38080).
(3) L-Aspartate 4-semialdehyde <=> L-Homoserine. L-Homoserine + NAD+ <=> L-Aspartate 4-semialdehyde + NADH + H+ (R01773, EC 1.1.1.3). Catalysed by homoserine dehydrogenase: G5S35_07845. Alternatively: L-Homoserine + NADP+ <=> L-Aspartate 4-semialdehyde + NADPH + H+ (R01775, EC 1.1.1.3). Catalysed by homoserine dehydrogenase: G5S35_07845.
(4) L-Homoserine => O-Phospho-L-homoserine. ATP + L-Homoserine <=> ADP + O-Phospho-L-homoserine (R01771, EC 2.7.1.39). Catalysed by homoserine kinase type II: G5S35_22465.
(5) O-Phospho-L-homoserine => L-Threonine. O-Phospho-L-homoserine + H2O <=> L-Threonine + Orthophosphate (R01466, EC 4.2.3.1). Catalysed by threonine synthase: G5S35_07840.

Serine biosynthesis, glycerate-3P => serine (module M00020, complete in this genome):
(1) 3-Phospho-D-glycerate <=> 3-Phosphonooxypyruvate. 3-Phospho-D-glycerate + NAD+ <=> 3-Phosphonooxypyruvate + NADH + H+ (R01513, EC 1.1.1.95). Catalysed by D-3-phosphoglycerate dehydrogenase / 2-oxoglutarate reductase: G5S35_00090, G5S35_23870, G5S35_31520, G5S35_34160.
(2) 3-Phosphonooxypyruvate <=> O-Phospho-L-serine. O-Phospho-L-serine + 2-Oxoglutarate <=> 3-Phosphonooxypyruvate + L-Glutamate (R04173, EC 2.6.1.52). Catalysed by phosphoserine aminotransferase: serC (G5S35_10480), serC (G5S35_24280).
(3) O-Phospho-L-serine => L-Serine. O-Phospho-L-serine + H2O <=> L-Serine + Orthophosphate (R00582, EC 3.1.3.3). Catalysed by phosphoserine phosphatase: serB (G5S35_07575).

Betaine biosynthesis, choline => betaine (module M00555, complete in this genome):
(1) Choline => Betaine aldehyde. Choline + Acceptor <=> Betaine aldehyde + Reduced acceptor (R01025, EC 1.1.99.1). Catalysed by choline dehydrogenase: betA (G5S35_22605).
(2) Betaine aldehyde => Betaine. Betaine aldehyde + NAD+ + H2O <=> Betaine + NADH + 2 H+ (R02565, EC 1.2.1.8). Catalysed by betaine-aldehyde dehydrogenase: betB (G5S35_22610), G5S35_27730, G5S35_36780. Alternatively: Betaine aldehyde + NADP+ + H2O <=> Betaine + NADPH + 2 H+ (R02566, EC 1.2.1.8). Catalysed by betaine-aldehyde dehydrogenase: betB, G5S35_27730, G5S35_36780.

Glycine cleavage system (module M00621, complete in this genome):
(1) Glycine + Lipoylprotein <=> [Protein]-S8-aminomethyldihydrolipoyllysine + CO2 (R03425, EC 1.4.4.2). Catalysed by glycine cleavage system P protein (glycine dehydrogenase): gcvP (G5S35_14345).
(2) [Protein]-S8-aminomethyldihydrolipoyllysine + Tetrahydrofolate <=> Dihydrolipoylprotein + 5,10-Methylenetetrahydrofolate + Ammonia (R04125, EC 2.1.2.10). Catalysed by glycine cleavage system T protein (aminomethyltransferase): gcvT (G5S35_14335).
(3) Dihydrolipoylprotein => Lipoylprotein. Dihydrolipoylprotein + NAD+ <=> Lipoylprotein + NADH + H+ (R03815, EC 1.8.1.4). Catalysed by dihydrolipoyl dehydrogenase: lpdA (G5S35_05805), lpdA (G5S35_08745).
(4) From the substrate of step 2: Glycine + Tetrahydrofolate => Ammonia + 5,10-Methylenetetrahydrofolate. Glycine + Tetrahydrofolate + NAD+ <=> 5,10-Methylenetetrahydrofolate + Ammonia + CO2 + NADH + H+ (R01221, EC 1.4.1.27). Catalysed by glycine cleavage system P protein (glycine dehydrogenase): gcvP; dihydrolipoyl dehydrogenase: lpdA; glycine cleavage system T protein (aminomethyltransferase): gcvT; glycine cleavage system H protein: gcvH (G5S35_14340).

Further reactions:
* L-Threonine <=> Glycine. L-Threonine <=> Glycine + Acetaldehyde (R00751, EC 4.1.2.48). Catalysed by threonine aldolase: G5S35_18090, ltaE (G5S35_20190), G5S35_38055.
* Glycine <=> L-2-Amino-3-oxobutanoic acid. Acetyl-CoA + Glycine <=> CoA + L-2-Amino-3-oxobutanoic acid (R00371, EC 2.3.1.29). Catalysed by glycine C-acetyltransferase: G5S35_20880.
* Aminoacetone => Methylglyoxal. Aminoacetone + H2O + Oxygen <=> Methylglyoxal + Ammonia + Hydrogen peroxide (R02529, EC 1.4.3.21). Catalysed by primary-amine oxidase: G5S35_09375.
* Glycine <=> Glyoxylate. Glycine + 2-Oxoglutarate <=> Glyoxylate + L-Glutamate (R00372, EC 2.6.1.44). Catalysed by alanine-glyoxylate transaminase / serine-glyoxylate transaminase / serine-pyruvate transaminase: G5S35_35225.
* Glycine <=> L-Allothreonine. L-Allothreonine <=> Glycine + Acetaldehyde (R06171, EC 4.1.2.48). Catalysed by threonine aldolase: G5S35_18090, ltaE, G5S35_38055.
* L-Allothreonine => L-2-Amino-3-oxobutanoic acid. L-Allothreonine + NADP+ <=> L-2-Amino-3-oxobutanoic acid + NADPH + H+ (R10851, EC 1.1.1.381). Catalysed by 3-hydroxy acid dehydrogenase / malonic semialdehyde reductase: ydfG (G5S35_11535), G5S35_28390.
* L-Threonine => 2-Oxobutanoate. L-Threonine <=> 2-Oxobutanoate + Ammonia (R00996, EC 4.3.1.19). Catalysed by threonine dehydratase: G5S35_07510, ilvA, G5S35_24235.
* L-Threonine => L-2-Amino-3-oxobutanoic acid. L-Threonine + NAD+ <=> L-2-Amino-3-oxobutanoic acid + NADH + H+ (R01465, EC 1.1.1.103). Catalysed by threonine 3-dehydrogenase: tdh (G5S35_20885).
* L-Serine <=> Hydroxypyruvate. L-Serine + Pyruvate <=> Hydroxypyruvate + L-Alanine (R00585, EC 2.6.1.51). Catalysed by alanine-glyoxylate transaminase / serine-glyoxylate transaminase / serine-pyruvate transaminase: G5S35_35225.
* L-Serine <=> Glycine. L-Serine + Glyoxylate <=> Hydroxypyruvate + Glycine (R00588, EC 2.6.1.45). Catalysed by alanine-glyoxylate transaminase / serine-glyoxylate transaminase / serine-pyruvate transaminase: G5S35_35225.
* L-Serine <=> D-Serine (R00589, EC 5.1.1.10). Catalysed by amino-acid racemase: G5S35_05765.
* L-Serine => Phosphatidylserine. CDP-diacylglycerol + L-Serine <=> CMP + Phosphatidylserine (R01800, EC 2.7.8.8). Catalysed by CDP-diacylglycerol---serine O-phosphatidyltransferase: pssA (G5S35_04780).
* L-Serine => L-Tryptophan. L-Serine + Indoleglycerol phosphate <=> L-Tryptophan + D-Glyceraldehyde 3-phosphate + H2O (R02722, EC 4.2.1.20). Catalysed by tryptophan synthase alpha chain: G5S35_22080; tryptophan synthase beta chain: trpB (G5S35_22070).
* D-Glycerate <=> Hydroxypyruvate. D-Glycerate + NAD+ <=> Hydroxypyruvate + NADH + H+ (R01388, EC 1.1.1.29, 1.1.1.81). Catalysed by glycerate dehydrogenase: G5S35_17105; glyoxylate/hydroxypyruvate/2-ketogluconate reductase: G5S35_06940, G5S35_10085; glyoxylate/hydroxypyruvate reductase: G5S35_00780, G5S35_24210, G5S35_29000.
* D-Glycerate <=> Hydroxypyruvate. D-Glycerate + NADP+ <=> Hydroxypyruvate + NADPH + H+ (R01392, EC 1.1.1.79, 1.1.1.81). Catalysed by glyoxylate/hydroxypyruvate/2-ketogluconate reductase: G5S35_06940, G5S35_10085; glyoxylate/hydroxypyruvate reductase: G5S35_00780, G5S35_24210, G5S35_29000.
* D-Glycerate => 2-Phospho-D-glycerate. D-Glycerate + ATP <=> 2-Phospho-D-glycerate + ADP (R08572, EC 2.7.1.165). Catalysed by glycerate 2-kinase: G5S35_07435.
* 2-Phospho-D-glycerate <=> 3-Phospho-D-glycerate (R01518, EC 5.4.2.11). Catalysed by 2,3-bisphosphoglycerate-dependent phosphoglycerate mutase: gpmA (G5S35_01235); 2,3-bisphosphoglycerate-dependent phosphoglycerate mutase: G5S35_02035.

Compounds on the reference map, across all species:
CO2; Ammonia; Pyruvate; Glycine; Glyoxylate; L-Aspartate; L-Serine; L-Tryptophan; L-Cysteine; Tetrahydrofolate; 2-Oxobutanoate; Choline; 5,10-Methylenetetrahydrofolate; Hydroxypyruvate; L-Threonine; 3-Phospho-D-glycerate; Sarcosine; D-Glycerate; L-Homoserine; Creatine; 5-Aminolevulinate; L-Aspartate 4-semialdehyde; Methylglyoxal; Betaine aldehyde; Guanidinoacetate; 2-Phospho-D-glycerate; Betaine; D-Serine; 1,3-Diaminopropane; O-Phospho-L-serine; N,N-Dimethylglycine; O-Phospho-L-homoserine; [Protein]-S8-aminomethyldihydrolipoyllysine; Aminoacetone; Lipoylprotein; L-Cystathionine; Phosphatidylserine; Dihydrolipoylprotein; 4-Phospho-L-aspartate; (R)-1-Aminopropan-2-ol; 3-Phosphonooxypyruvate; L-2,4-Diaminobutanoate; L-2-Amino-3-oxobutanoic acid; L-Allothreonine; Ectoine; N(gamma)-Acetyldiaminobutyrate; 5-Hydroxyectoine; N(alpha)-Acetyl-L-2,4-diaminobutyrate

Modules complete in this genome:
* Serine biosynthesis, glycerate-3P => serine (M00020)
* Threonine biosynthesis, aspartate => homoserine => threonine (M00018)
* Betaine biosynthesis, choline => betaine (M00555)
* Glycine cleavage system (M00621)
* Betaine degradation, bacteria, betaine => pyruvate (M00975)

Related pathways:
* Glycolysis / Gluconeogenesis; Citrate cycle (TCA cycle); Purine metabolism; Alanine, aspartate and glutamate metabolism; Cysteine and methionine metabolism; Valine, leucine and isoleucine biosynthesis; Lysine biosynthesis; Arginine and proline metabolism; Cyanoamino acid metabolism; D-Amino acid metabolism; Glycerophospholipid metabolism; Sphingolipid metabolism; Pyruvate metabolism; Glyoxylate and dicarboxylate metabolism; Propanoate metabolism; Methane metabolism; Porphyrin metabolism; Sulfur metabolism
